Organism: Mus musculus (translated from human by orthology)

Regulation collected from pathway and interaction resources:
Tp53 (Cellular tumor antigen p53) induces transcription of [this gene product] [KEGG, RegNetwork, TRED, TRRUST, DoRothEA confidence A; PMID 12135761]

Target: Prg3
Identifier: Q9JL95
Protein name: Proteoglycan 3